Quorum sensing - Thermotoga neapolitana
KEGG pathway tna02024
Organism: Thermotoga neapolitana (Prokaryotes > Bacteria > Thermotogota > Thermotoga)
The steps and any description are KEGG's general ones. This genome's genes are matched to them by orthology.
Class: Cellular Processes > Cellular community - prokaryotes

[Genes]
CTN_0144: Protein hfq [K03666]
CTN_0547: Anthranilate synthase component 1 [K01657; EC 4.1.3.27]
CTN_0243: Binding-protein-dependent transport systems inner membrane component precursor [K02053]
CTN_0244: Binding-protein-dependent transport systems inner membrane component precursor [K02054]
CTN_1435: Branched chain amino acid ABC transporter, periplasmic amino acid-binding protein [K01999]
CTN_1434: Branched chain amino acid ABC transporter, permease protein [K01997]
CTN_1433: Branched chain amino acid ABC transporter, permease protein [K01998]
CTN_1432: Branched chain amino acid ABC transporter, ATP-binding protein [K01995]
CTN_1431: ABC transporter related [K01996]
CTN_0760: Riboflavin biosynthesis protein RibD [K11752; EC 3.5.4.26, 1.1.1.193]
CTN_1348: Oligopeptide ABC transporter, periplasmic oligopeptide-binding protein [K02035]
CTN_1375: Extracellular solute-binding protein family 5 precursor [K02035]
CTN_1425: Oligopeptide ABC transporter, periplasmic oligopeptide-binding protein [K02035]
CTN_0139: Oligopeptide ABC transporter, periplasmic oligopeptide-binding protein [K02035]
CTN_1502: Extracellular solute-binding protein, family 5 precursor [K02035]
CTN_0622: Periplasmic binding protein [K02035]
CTN_0638: Oligopeptide ABC transporter, periplasmic oligopeptide-binding protein [K02035]
CTN_0664: Oligopeptide ABC transporter, periplasmic oligopeptide-binding protein [K02035]
CTN_0213: 4-phytase precursor [K02035]
CTN_0379: Oligopeptide ABC transporter, periplasmic oligopeptide-binding protein [K02035]
CTN_0378: Oligopeptide ABC transporter, periplasmic oligopeptide-binding protein [K02035]
CTN_1349: Binding-protein-dependent transport systems inner membrane component [K02033]
CTN_1376: Oligopeptide ABC transporter, permease protein [K02033]
CTN_1426: Binding-protein-dependent transport systems inner membrane component [K02033]
CTN_0138: Binding-protein-dependent transport systems inner membrane component [K02033]
CTN_0167: Oligopeptide ABC transporter, permease protein [K02033]
CTN_0621: Binding-protein-dependent transport system inner membrane component [K02033]
CTN_0634: Binding-protein-dependent transport systems inner membrane component [K02033]
CTN_0665: Oligopeptide ABC transporter, permease protein [K02033]
CTN_1350: Binding-protein-dependent transport systems inner membrane component [K02034]
CTN_1422: Oligopeptide ABC transporter, permease protein [K02034]
CTN_0137: Binding-protein-dependent transport systems inner membrane component [K02034]
CTN_0168: Binding-protein-dependent transport systems inner membrane component precursor [K02034]
CTN_0620: Oligopeptide ABC transporter, permease protein [K02034]
CTN_0635: Binding-protein-dependent transport systems inner membrane component [K02034]
CTN_0666: Oligopeptide ABC transporter, permease protein [K02034]
CTN_1377: ABC transporter [K02034]
CTN_1351: Oligopeptide/dipeptide ABC transporter, ATPase subunit [K02031]
CTN_1380: ABC transporter [K02031]
CTN_1423: Oligopeptide/dipeptide ABC transporter, ATPase subunit [K02031]
CTN_0619: Oligopeptide/dipeptide ABC transporter, ATPase subunit [K02031]
CTN_0636: Oligopeptide ABC transporter, ATP-binding protein [K02031]
CTN_0667: Oligopeptide ABC transporter, ATP-binding protein [K02031]
CTN_0173: Oligopeptide ABC transporter, ATP-binding protein [K02031]
CTN_0169: Oligopeptide/dipeptide ABC transporter, ATPase subunit [K02031]
CTN_0637: Oligopeptide ABC transporter, ATP-binding protein [K02032]
CTN_0140: Oligopeptide ABC transporter, ATP-binding protein [K02032]
CTN_0171: Oligopeptide ABC transporter, ATP-binding protein [K02032]
CTN_0618: Oligopeptide ABC transporter, ATP-binding protein [K02032]
CTN_0668: ABC transporter related [K02032]
CTN_1352: Oligopeptide ABC transporter, ATP-binding protein [K02032]
CTN_1424: Oligopeptide ABC transporter, ATP-binding protein [K02032]
CTN_1032: Inner membrane protein oxaA [K03217]
CTN_0221: Preprotein translocase subunit secE [K03073]
CTN_0192: Protein translocase subunit secG [K03075]
CTN_1013: Preprotein translocase SecY subunit [K03076]
CTN_1716: preprotein translocase, YajC subunit [K03210]
CTN_1161: Protein translocase subunit secA [K03070; EC 7.4.2.8]
CTN_0095: Signal recognition particle-docking protein FtsY [K03110]
CTN_1148: Signal recognition particle protein [K03106; EC 3.6.5.4]
